# Necroptosis - Mesitornis unicolor (brown roatelo)
KEGG pathway mui04217
Organism: Mesitornis unicolor (brown roatelo) (Eukaryotes > Animals > Birds > other Neoaves)
Genes are placed on KEGG's reference pathway by orthology. The organism may not use every step.
Class: Cellular Processes > Cell growth and death

Interactions and regulation (reference wiring, genes placed by orthology)
* Key: -> activation, -| inhibition, => induced expression, =| repressed expression, --- binding, -+- dissociation, ..> indirect effect, -/- lost interaction, ... state change.
* CYBB -> CAMK2A/104538140 [CAMK2]/104543446 [CAMK2]
* CAMK2A/104538140 [CAMK2]/104543446 [CAMK2] -> the complex of 104535384 [SLC25A4S]/104535406 [SLC25A4S]/104538442 [SLC25A4S] + VDAC1/VDAC2/VDAC3 + PPID (indirect effect)
* 104544344 [TNFRSF1A] -> TRADD
* TRADD --- TRAF2/TRAF5; 104538113 [RIPK1]
* TRAF2/TRAF5 --- XIAP/104533966 [BIRC2_3]
* XIAP/104533966 [BIRC2_3] -| 104538113 [RIPK1] (ubiquitination)
* SPATA2/104535591 [SPATA2] -> CYLD/104541835 [CYLD]
* CYLD/104541835 [CYLD] -> 104538113 [RIPK1]
* FADD --- 104536360 [CASP8]/104536361 [CASP8]
* 104536360 [CASP8]/104536361 [CASP8] -| CYLD/104541835 [CYLD]; 104538113 [RIPK1]
* CFLAR -| 104536360 [CASP8]/104536361 [CASP8]
* the complex of VDAC1/VDAC2/VDAC3 + PPID --- 104535384 [SLC25A4S]/104535406 [SLC25A4S]/104538442 [SLC25A4S]
* FASLG -> 104547835 [TNFRSF6]
* IFNG group (IFNG, 104539464 [IFNA], 104533588 [IFNA], 104542485 [IFNB]) -> IFNAR1 group (IFNAR1, IFNAR2, IFNGR1, IFNGR2)
* IFNAR1 group -> JAK1/JAK2
* JAK1/JAK2 -> STAT3/STAT4/104544870 [STAT1]
* STAT3/STAT4/104544870 [STAT1] => 104537934 [EIF2AK2]; 104538113 [RIPK1]
* 104538113 [RIPK1] -| 104535384 [SLC25A4S]/104535406 [SLC25A4S]/104538442 [SLC25A4S] (indirect effect)
* 104537934 [EIF2AK2] -> 104538113 [RIPK1]
* SQSTM1 -> 104538113 [RIPK1]
* HSP90AB1/104534415 [HSP90A] -> 104538113 [RIPK1]
* Calcium cation -> PLA2G4B group (PLA2G4B, PLA2G4F, PLA2G4A, 104544273 [PLA2G4], 104544274 [PLA2G4], 104544275 [PLA2G4], 104539274 [PLA2G4], 104539942 [PLA2G4], 104539943 [PLA2G4]); 104540838 [CAPN1]/104544144 [CAPN2]
* MAPK9/104544253 [JNK] -| 104536466 [FTH1] (indirect effect)
* PARP1 -> Calcium cation
* 104540838 [CAPN1]/104544144 [CAPN2] -> BID
* TLR3 -> TICAM1
* HSP90AB1/104534415 [HSP90A] -> MLKL
* MLKL -> PGAM5
* PGAM5 -> DNM1L (dephosphorylation)
* 104544009 [H2A] group (104544009 [H2A], 104540441 [H2A], 104545825 [H2A], 104547221 [H2A], 104534666 [H2A], 104535168 [H2A], 104536948 [H2A], 104538178 [H2A], 104537720 [H2A], 104543670 [H2A]) --- the complex of 104542595 [AIFM1] + 104545800 [PPIA]
* CHMP2A group (CHMP2A, CHMP2B, CHMP3, CHMP4B, CHMP4C, CHMP6, VPS4B, CHMP1B, CHMP1A, CHMP5, CHMP7, 104536003 [VPS4]) --- MLKL
* MLKL -> TRPM7
* 104546136 [CASP1] -> 104548801 [IL1B]

Genes
* 104544344: tumor necrosis factor receptor superfamily member 1A-like [K03158]
* TRADD (104533774): tumor necrosis factor receptor type 1-associated DEATH domain protein [K03171]
* TRAF2 (104546430): TNF receptor-associated factor 2 [K03173; EC 2.3.2.27]
* TRAF5 (104535949): LOW QUALITY PROTEIN: TNF receptor-associated factor 5 [K09849]
* 104538113: receptor-interacting serine/threonine-protein kinase 1-like [K02861; EC 2.7.11.1]
* 104533966: inhibitor of apoptosis protein [K16060]
* XIAP (104537250): E3 ubiquitin-protein ligase XIAP [K04725; EC 2.3.2.27]
* SPATA2 (104535572): spermatogenesis-associated protein 2 [K17595]
* 104535591: uncharacterized protein LOC104535591 [K17595]
* 104541835: ubiquitin carboxyl-terminal hydrolase CYLD-like [K08601; EC 3.4.19.12]
* CYLD (104542183): ubiquitin carboxyl-terminal hydrolase CYLD [K08601; EC 3.4.19.12]
* FADD (104543590): FAS-associated death domain protein [K02373]
* 104536360: caspase-8-like [K04398; EC 3.4.22.61]
* 104536361: caspase-8-like [K04398; EC 3.4.22.61]
* CFLAR (104545012): CASP8 and FADD-like apoptosis regulator [K04724]
* CYBB (104539845): cytochrome b-245 heavy chain [K21421; EC 1.-.-.-]
* 104538140: calcium/calmodulin-dependent protein kinase type II subunit gamma [K04515; EC 2.7.11.17]
* CAMK2A (104537205): calcium/calmodulin-dependent protein kinase type II subunit alpha isoform X1 [K04515; EC 2.7.11.17]
* 104543446: calcium/calmodulin-dependent protein kinase type II subunit delta [K04515; EC 2.7.11.17]
* 104535384: ADP/ATP translocase 3-like [K05863]
* 104535406: ADP/ATP translocase 1-like [K05863]
* 104538442: ADP/ATP translocase 2 [K05863]
* PPID (104535498): peptidyl-prolyl cis-trans isomerase D [K05864; EC 5.2.1.8]
* VDAC1 (104534556): voltage-dependent anion-selective channel protein 1 [K05862]
* VDAC2 (104535115): voltage-dependent anion-selective channel protein 2 isoform X1 [K15040]
* VDAC3 (104534789): voltage-dependent anion-selective channel protein 3 isoform X1 [K15041]
* GLUD1 (104541759): glutamate dehydrogenase 1, mitochondrial [K00261; EC 1.4.1.3]
* GLUL (104539967): glutamine synthetase [K01915; EC 6.3.1.2]
* 104546094: glutamine synthetase [K01915; EC 6.3.1.2]
* PYGB (104545637): glycogen phosphorylase, brain form [K00688; EC 2.4.1.1]
* PYGL (104543281): glycogen phosphorylase, liver form [K00688; EC 2.4.1.1]
* 104544253: mitogen-activated protein kinase 10 isoform X1 [K04440; EC 2.7.11.24]
* MAPK9 (104534693): mitogen-activated protein kinase 9 isoform X1 [K04440; EC 2.7.11.24]
* 104536466: ferritin heavy chain-like [K00522; EC 1.16.3.1]
* 104544273: cytosolic phospholipase A2 epsilon-like [K16342; EC 3.1.1.4]
* 104544274: cytosolic phospholipase A2 epsilon-like [K16342; EC 3.1.1.4]
* 104544275: cytosolic phospholipase A2 epsilon-like [K16342; EC 3.1.1.4]
* 104539274: cytosolic phospholipase A2 epsilon-like [K16342; EC 3.1.1.4]
* PLA2G4B (104544314): cytosolic phospholipase A2 beta [K16342; EC 3.1.1.4]
* PLA2G4F (104539940): cytosolic phospholipase A2 zeta [K16342; EC 3.1.1.4]
* 104539942: cytosolic phospholipase A2 epsilon-like [K16342; EC 3.1.1.4]
* 104539943: cytosolic phospholipase A2 epsilon-like [K16342; EC 3.1.1.4]
* PLA2G4A (104536719): cytosolic phospholipase A2 [K16342; EC 3.1.1.4]
* 104540838: calpain-1 catalytic subunit [K01367; EC 3.4.22.52]
* 104544144: LOW QUALITY PROTEIN: calpain-2 catalytic subunit-like [K03853; EC 3.4.22.53]
* MLKL (104546189): mixed lineage kinase domain-like protein [K08849; EC 2.7.11.1]
* PGAM5 (104547800): serine/threonine-protein phosphatase PGAM5, mitochondrial [K15637; EC 3.1.3.16]
* DNM1L (104533958): dynamin-1-like protein [K17065; EC 3.6.5.5]
* 104546136: caspase-1-like [K01370; EC 3.4.22.36]
* 104548801: interleukin-1 receptor antagonist protein-like [K04519]
* CHMP2A (104533298): charged multivesicular body protein 2a [K12191]
* CHMP2B (104543640): charged multivesicular body protein 2b [K12192]
* CHMP3 (104537189): charged multivesicular body protein 3 [K12193]
* CHMP4B (104534918): charged multivesicular body protein 4b [K12194]
* CHMP4C (104533893): charged multivesicular body protein 4c [K24782]
* CHMP6 (104542327): charged multivesicular body protein 6 [K12195]
* 104536003: vacuolar protein sorting-associated protein 4A [K12196]
* VPS4B (104545725): vacuolar protein sorting-associated protein 4B [K12196]
* CHMP1B (104536018): charged multivesicular body protein 1b [K12197]
* CHMP1A (104542968): charged multivesicular body protein 1a [K12197]
* CHMP5 (104535067): LOW QUALITY PROTEIN: charged multivesicular body protein 5 [K12198]
* CHMP7 (104534380): charged multivesicular body protein 7 [K15053]
* TRPM7 (104545710): transient receptor potential cation channel subfamily M member 7 [K04982; EC 2.7.11.1]
* HMGB1 (104548882): high mobility group protein B1 [K10802]
* TNFSF10 (104533814): tumor necrosis factor ligand superfamily member 10 [K04721]
* FASLG (104548943): tumor necrosis factor ligand superfamily member 6 [K04389]
* 104547835: tumor necrosis factor receptor superfamily member 6-like [K04390]
* 104539464: LOW QUALITY PROTEIN: interferon beta-like [K05414]
* 104533588: interferon epsilon-like [K05414]
* 104542485: LOW QUALITY PROTEIN: interferon-like [K05415]
* IFNG (104548570): interferon gamma [K04687]
* IFNAR1 (104546766): interferon alpha/beta receptor 1 [K05130]
* IFNAR2 (104535604): interferon alpha/beta receptor 2 [K05131]
* IFNGR1 (104535806): LOW QUALITY PROTEIN: interferon gamma receptor 1 [K05132]
* IFNGR2 (104535234): interferon gamma receptor 2 [K05133]
* JAK1 (104536595): tyrosine-protein kinase JAK1 [K11217; EC 2.7.10.2]
* JAK2 (104537539): tyrosine-protein kinase JAK2 [K04447; EC 2.7.10.2]
* 104544870: signal transducer and activator of transcription 1-like [K11220]
* STAT3 (104541265): signal transducer and activator of transcription 3 [K04692]
* STAT4 (104545319): signal transducer and activator of transcription 4 [K11222]
* 104537934: interferon-induced, double-stranded RNA-activated protein kinase-like [K16195; EC 2.7.11.1]
* TLR4 (104547901): toll-like receptor 4 [K10160]
* TICAM1 (104534833): TIR domain-containing adapter molecule 1 [K05842]
* TLR3 (104538165): toll-like receptor 3 [K05401]
* SQSTM1 (104536546): sequestosome-1 isoform X1 [K14381]
* HSP90AB1 (104539063): LOW QUALITY PROTEIN: heat shock protein HSP 90-beta [K04079]
* 104534415: heat shock protein HSP 90-alpha [K04079]
* TNFAIP3 (104546684): tumor necrosis factor alpha-induced protein 3 [K11859; EC 3.4.19.12]
* PARP1 (104538963): poly [ADP-ribose] polymerase 1 [K24070; EC 2.4.2.30]
* BID (104533660): BH3-interacting domain death agonist [K04726]
* 104542595: LOW QUALITY PROTEIN: apoptosis-inducing factor 1, mitochondrial-like [K04727; EC 1.-.-.-]
* 104544009: histone H2A type 2-C-like [K11251]
* 104540441: histone H2A-like [K11251]
* 104545825: histone H2A type 2-C-like [K11251]
* 104547221: core histone macro-H2A.1 isoform X1 [K11251]
* 104534666: histone H2A [K11251]
* 104535168: histone H2A.Z [K11251]
* 104536948: histone H2A.V-like [K11251]
* 104538178: core histone macro-H2A.2 isoform X1 [K11251]
* 104537720: histone H2A-like [K11251]
* 104543670: histone H2A.J [K11251]
* 104545800: peptidyl-prolyl cis-trans isomerase A [K03767; EC 5.2.1.8]
* BCL2 (104537605): apoptosis regulator Bcl-2 [K02161]
